Protein translocation > endoplasmic reticulum
Cyanidioschyzon merolae, MapMan bin assignment (Mercator4 X4, Ensembl Plants 39)

Identifier: 23.3
Parent bin: Protein translocation
Child terms with annotated genes: Protein translocation > endoplasmic reticulum > co-translational insertion system (4); Protein translocation > endoplasmic reticulum > GET post-translational insertion system (2)

Protein translocation > endoplasmic reticulum > co-translational insertion system (4):
- CYME_CMO152C (signal recognition particle recognition component SRP54)
- CYME_CMR091C (probable signal recognition particle targeting component SRP19)
- CYME_CME016C (signal recognition particle receptor alpha subunit)
- CYME_CMK192C (Sec61 alpha subunit)

Protein translocation > endoplasmic reticulum > GET post-translational insertion system (2):
- CYME_CMP225C (probable arsenite translocating ATPase)
- CYME_CMP235C (arsenite translocating ATPase)
